Pathway: Valine, leucine and isoleucine biosynthesis - Providencia stuartii MRSN 2154
KEGG pathway psi00290
Organism: Providencia stuartii MRSN 2154 (Prokaryotes > Bacteria > Enterobacteria > Providencia)
Genes are placed on KEGG's reference pathway by orthology. The organism may not use every step.
Class: Metabolism > Amino acid metabolism

[Valine/isoleucine biosynthesis, pyruvate => valine / 2-oxobutanoate => isoleucine (module M00019, complete in this genome)]
1. Pyruvate => (S)-2-Acetolactate. (S)-2-Acetolactate + CO2 <=> 2 Pyruvate (R00226, EC 2.2.1.6). Catalysed by acetolactate synthase I/II/III large subunit: S70_03925, S70_07870, S70_11580, S70_18980; acetolactate synthase I/III small subunit: ilvH (S70_03920), S70_07865; acetolactate synthase II small subunit: ilvM (S70_11585).
2. (S)-2-Acetolactate <=> 3-Hydroxy-3-methyl-2-oxobutanoic acid (R05071, EC 1.1.1.86). Catalysed by ketol-acid reductoisomerase: S70_11610.
3. 3-Hydroxy-3-methyl-2-oxobutanoic acid <=> (R)-2,3-Dihydroxy-3-methylbutanoate. (R)-2,3-Dihydroxy-3-methylbutanoate + NADP+ <=> 3-Hydroxy-3-methyl-2-oxobutanoic acid + NADPH + H+ (R04440, EC 1.1.1.86). Catalysed by ketol-acid reductoisomerase: S70_11610.
Alternative to steps 2-3: (S)-2-Acetolactate => (R)-2,3-Dihydroxy-3-methylbutanoate. (R)-2,3-Dihydroxy-3-methylbutanoate + NADP+ <=> (S)-2-Acetolactate + NADPH + H+ (R04439, EC 1.1.1.86). Catalysed by ketol-acid reductoisomerase: S70_11610.
4. (R)-2,3-Dihydroxy-3-methylbutanoate => 3-Methyl-2-oxobutanoic acid. (R)-2,3-Dihydroxy-3-methylbutanoate <=> 3-Methyl-2-oxobutanoic acid + H2O (R04441, EC 4.2.1.9). Catalysed by dihydroxy-acid dehydratase: S70_11595.
5. 3-Methyl-2-oxobutanoic acid => L-Valine. L-Valine + 2-Oxoglutarate <=> 3-Methyl-2-oxobutanoic acid + L-Glutamate (R01214, EC 2.6.1.42). Catalysed by branched-chain amino acid aminotransferase: S70_11590.
6. New starting compound: 2-Oxobutanoate => (S)-2-Aceto-2-hydroxybutanoate. Pyruvate + 2-Oxobutanoate <=> (S)-2-Aceto-2-hydroxybutanoate + CO2 (R08648, EC 2.2.1.6). Catalysed by acetolactate synthase I/II/III large subunit: S70_03925, S70_07870, S70_11580, S70_18980; acetolactate synthase I/III small subunit: ilvH, S70_07865; acetolactate synthase II small subunit: ilvM.
7. (S)-2-Aceto-2-hydroxybutanoate <=> (R)-3-Hydroxy-3-methyl-2-oxopentanoate (R05069, EC 1.1.1.86). Catalysed by ketol-acid reductoisomerase: S70_11610.
8. (R)-3-Hydroxy-3-methyl-2-oxopentanoate <=> (R)-2,3-Dihydroxy-3-methylpentanoate. (R)-2,3-Dihydroxy-3-methylpentanoate + NADP+ <=> (R)-3-Hydroxy-3-methyl-2-oxopentanoate + NADPH + H+ (R05068, EC 1.1.1.86). Catalysed by ketol-acid reductoisomerase: S70_11610.
9. (R)-2,3-Dihydroxy-3-methylpentanoate => (S)-3-Methyl-2-oxopentanoic acid. (R)-2,3-Dihydroxy-3-methylpentanoate <=> (S)-3-Methyl-2-oxopentanoic acid + H2O (R05070, EC 4.2.1.9). Catalysed by dihydroxy-acid dehydratase: S70_11595.
10. (S)-3-Methyl-2-oxopentanoic acid => L-Isoleucine. L-Isoleucine + 2-Oxoglutarate <=> (S)-3-Methyl-2-oxopentanoic acid + L-Glutamate (R02199, EC 2.6.1.42). Catalysed by branched-chain amino acid aminotransferase: S70_11590.

[Leucine biosynthesis, 2-oxoisovalerate => 2-oxoisocaproate (module M00432, complete in this genome)]
1. 3-Methyl-2-oxobutanoic acid + Acetyl-CoA => alpha-Isopropylmalate. alpha-Isopropylmalate + CoA <=> Acetyl-CoA + 3-Methyl-2-oxobutanoic acid + H2O (R01213, EC 2.3.3.13). Catalysed by 2-isopropylmalate synthase: S70_03940.
2. alpha-Isopropylmalate <=> (2R,3S)-3-Isopropylmalate. alpha-Isopropylmalate <=> 2-Isopropylmaleate + H2O (R03968, EC 4.2.1.33). Catalysed by 3-isopropylmalate/(R)-2-methylmalate dehydratase large subunit: S70_03950; 3-isopropylmalate/(R)-2-methylmalate dehydratase small subunit: leuD (S70_03955). Then: (2R,3S)-3-Isopropylmalate <=> 2-Isopropylmaleate + H2O (R04001, EC 4.2.1.33). Catalysed by 3-isopropylmalate/(R)-2-methylmalate dehydratase large subunit: S70_03950; 3-isopropylmalate/(R)-2-methylmalate dehydratase small subunit: leuD.
3. (2R,3S)-3-Isopropylmalate => 4-Methyl-2-oxopentanoate. (2R,3S)-3-Isopropylmalate + NAD+ <=> (2S)-2-Isopropyl-3-oxosuccinate + NADH + H+ (R04426, EC 1.1.1.85). Catalysed by 3-isopropylmalate dehydrogenase: S70_03945. Then: 4-Methyl-2-oxopentanoate + CO2 <=> (2S)-2-Isopropyl-3-oxosuccinate (R01652). Non-enzymatic.

[Isoleucine biosynthesis, pyruvate => 2-oxobutanoate (module M00535, partly present)]
1. Pyruvate => (R)-2-Methylmalate. Reaction R07399. No gene is listed for this step.
2. (R)-2-Methylmalate => 2-Methylmaleate. (R)-2-Methylmalate <=> 2-Methylmaleate + H2O (R03896, EC 4.2.1.35). Catalysed by 3-isopropylmalate/(R)-2-methylmalate dehydratase large subunit: S70_03950; 3-isopropylmalate/(R)-2-methylmalate dehydratase small subunit: leuD.
3. 2-Methylmaleate => D-erythro-3-Methylmalate. 2-Methylmaleate + H2O <=> D-erythro-3-Methylmalate (R03898, EC 4.2.1.35). Catalysed by 3-isopropylmalate/(R)-2-methylmalate dehydratase large subunit: S70_03950; 3-isopropylmalate/(R)-2-methylmalate dehydratase small subunit: leuD.
4. D-erythro-3-Methylmalate => 2-Oxobutanoate. 2-Oxobutanoate + CO2 + NADH + H+ <=> D-erythro-3-Methylmalate + NAD+ (R00994, EC 1.1.1.85). Catalysed by 3-isopropylmalate dehydrogenase: S70_03945.

[Further reactions]
L-Threonine => 2-Oxobutanoate. L-Threonine <=> 2-Oxobutanoate + Ammonia (R00996, EC 4.3.1.19). Catalysed by threonine dehydratase: S70_11600.
3-Methyl-2-oxobutanoic acid <=> L-Valine. L-Valine + Pyruvate <=> 3-Methyl-2-oxobutanoic acid + L-Alanine (R01215, EC 2.6.1.66). Catalysed by valine--pyruvate aminotransferase: avtA (S70_08985); alanine-synthesizing transaminase: S70_02410.
L-Leucine <=> 4-Methyl-2-oxopentanoate. L-Leucine + 2-Oxoglutarate <=> 4-Methyl-2-oxopentanoate + L-Glutamate (R01090, EC 2.6.1.42). Catalysed by branched-chain amino acid aminotransferase: S70_11590.

[Modules complete in this genome]
Valine/isoleucine biosynthesis, pyruvate => valine / 2-oxobutanoate => isoleucine (M00019)
Isoleucine biosynthesis, threonine => 2-oxobutanoate => isoleucine (M00570)
Leucine biosynthesis, 2-oxoisovalerate => 2-oxoisocaproate (M00432)
